L-homocysteine biosynthesis in Leptospira meyeri

Class: Amino-acid biosynthesis. Proteins placed by automatic annotation (unreviewed entries).

Sub-pathway: L-homocysteine from S-adenosyl-L-homocysteine
Step 1 of 1: adenosylhomocysteinase (EC 3.13.2.1). Genes: ahcY (CLV96_2918, A0A4R8MLY3)
  S-adenosyl-L-homocysteine + H2O = L-homocysteine + adenosine [RHEA:21708]
